Organism: Lolium perenne
Source: MapMan bin assignment (PLAZA 5.0)

Genes assigned to this bin (1):
- V3.Lp_chr7_0.1G1378

MapMan bin: Enzyme classification > EC_1 oxidoreductases > EC_1.8 oxidoreductase acting on sulfur group of donor
Identifier: 50.1.8
Parent bin: Enzyme classification > EC_1 oxidoreductases
